# Fatty acid biosynthesis - Chitinophaga agri
KEGG pathway chih00061
Organism: Chitinophaga agri (Prokaryotes > Bacteria > Bacteroidota > Chitinophaga)
Projected from a reference pathway through KEGG orthologs, so not all of it need apply to this organism.
Class: Metabolism > Lipid metabolism

Fatty acid biosynthesis, elongation (module M00083, complete in this genome)
1. Acetyl-[acyl-carrier protein] + Malonyl-[acyl-carrier protein] => Acetoacetyl-[acp]. Acetyl-[acyl-carrier protein] + Malonyl-[acyl-carrier protein] <=> Acetoacetyl-[acp] + CO2 + Acyl-carrier protein (R04355, EC 2.3.1.179, 2.3.1.41). Catalysed by 3-oxoacyl-[acyl-carrier-protein] synthase I: GWR21_24685, GWR21_24715, GWR21_24740, GWR21_30990; 3-oxoacyl-[acyl-carrier-protein] synthase II: fabF (GWR21_00260), GWR21_13565, fabF (GWR21_16570), fabF (GWR21_17465), GWR21_24745.
2. Acetoacetyl-[acp] <=> (3R)-3-Hydroxybutanoyl-[acyl-carrier protein]. (3R)-3-Hydroxybutanoyl-[acyl-carrier protein] + NADP+ <=> Acetoacetyl-[acp] + NADPH + H+ (R04533, EC 1.1.1.100). Catalysed by 3-oxoacyl-[acyl-carrier protein] reductase: GWR21_03140, GWR21_16455, GWR21_16460, fabG (GWR21_19915), GWR21_22775, fabG (GWR21_24680).
3. (3R)-3-Hydroxybutanoyl-[acyl-carrier protein] <=> But-2-enoyl-[acyl-carrier protein]. (3R)-3-Hydroxybutanoyl-[acyl-carrier protein] <=> But-2-enoyl-[acyl-carrier protein] + H2O (R04428, EC 4.2.1.59). Catalysed by 3-hydroxyacyl-[acyl-carrier-protein] dehydratase: GWR21_24765, GWR21_30985; UDP-3-O-[3-hydroxymyristoyl] N-acetylglucosamine deacetylase / 3-hydroxyacyl-[acyl-carrier-protein] dehydratase: GWR21_21910.
4. But-2-enoyl-[acyl-carrier protein] <=> Butyryl-[acp]. Butyryl-[acp] + NAD+ <=> But-2-enoyl-[acyl-carrier protein] + NADH + H+ (R04429, EC 1.3.1.9). Catalysed by enoyl-[acyl-carrier protein] reductase I: GWR21_13785; enoyl-[acyl-carrier protein] reductase II: GWR21_15835. Alternatively: Butyryl-[acp] + NADP+ <=> But-2-enoyl-[acyl-carrier protein] + NADPH + H+ (R04430, EC 1.3.1.10, 1.3.1.104). Catalysed by enoyl-[acyl-carrier protein] reductase I: GWR21_13785; enoyl-[acyl-carrier protein] reductase III: GWR21_30980.
5. Butyryl-[acp] + Malonyl-[acyl-carrier protein] => 3-Oxohexanoyl-[acp]. Butyryl-[acp] + Malonyl-[acyl-carrier protein] <=> 3-Oxohexanoyl-[acp] + CO2 + Acyl-carrier protein (R04952, EC 2.3.1.179, 2.3.1.41). Catalysed by 3-oxoacyl-[acyl-carrier-protein] synthase I: GWR21_24685, GWR21_24715, GWR21_24740, GWR21_30990; 3-oxoacyl-[acyl-carrier-protein] synthase II: fabF, GWR21_13565, GWR21_24745.
6. 3-Oxohexanoyl-[acp] <=> (3R)-3-Hydroxyhexanoyl-[acyl-carrier protein]. (3R)-3-Hydroxyhexanoyl-[acyl-carrier protein] + NADP+ <=> 3-Oxohexanoyl-[acp] + NADPH + H+ (R04953, EC 1.1.1.100). Catalysed by 3-oxoacyl-[acyl-carrier protein] reductase: GWR21_03140, GWR21_16455, GWR21_16460, fabG, GWR21_22775.
7. (3R)-3-Hydroxyhexanoyl-[acyl-carrier protein] <=> trans-Hex-2-enoyl-[acp]. (3R)-3-Hydroxyhexanoyl-[acyl-carrier protein] <=> trans-Hex-2-enoyl-[acp] + H2O (R04954, EC 4.2.1.59). Catalysed by 3-hydroxyacyl-[acyl-carrier-protein] dehydratase: GWR21_24765, GWR21_30985; UDP-3-O-[3-hydroxymyristoyl] N-acetylglucosamine deacetylase / 3-hydroxyacyl-[acyl-carrier-protein] dehydratase: GWR21_21910.
8. trans-Hex-2-enoyl-[acp] <=> Hexanoyl-[acp]. Hexanoyl-[acp] + NAD+ <=> trans-Hex-2-enoyl-[acp] + NADH + H+ (R04955, EC 1.3.1.9). Catalysed by enoyl-[acyl-carrier protein] reductase I: GWR21_13785; enoyl-[acyl-carrier protein] reductase II: GWR21_15835. Alternatively: Hexanoyl-[acp] + NADP+ <=> trans-Hex-2-enoyl-[acp] + NADPH + H+ (R04956, EC 1.3.1.10, 1.3.1.104). Catalysed by enoyl-[acyl-carrier protein] reductase I: GWR21_13785; enoyl-[acyl-carrier protein] reductase III: GWR21_30980.
9. Hexanoyl-[acp] + Malonyl-[acyl-carrier protein] => 3-Oxooctanoyl-[acp]. Hexanoyl-[acp] + Malonyl-[acyl-carrier protein] <=> 3-Oxooctanoyl-[acp] + CO2 + Acyl-carrier protein (R04957, EC 2.3.1.179, 2.3.1.41). Catalysed by 3-oxoacyl-[acyl-carrier-protein] synthase I: GWR21_24685, GWR21_24715, GWR21_24740, GWR21_30990; 3-oxoacyl-[acyl-carrier-protein] synthase II: fabF, GWR21_13565, GWR21_24745.
10. 3-Oxooctanoyl-[acp] <=> (3R)-3-Hydroxyoctanoyl-[acyl-carrier protein]. (3R)-3-Hydroxyoctanoyl-[acyl-carrier protein] + NADP+ <=> 3-Oxooctanoyl-[acp] + NADPH + H+ (R04536, EC 1.1.1.100). Catalysed by 3-oxoacyl-[acyl-carrier protein] reductase: GWR21_03140, GWR21_16455, GWR21_16460, fabG, GWR21_22775.
11. (3R)-3-Hydroxyoctanoyl-[acyl-carrier protein] <=> trans-Oct-2-enoyl-[acp]. (3R)-3-Hydroxyoctanoyl-[acyl-carrier protein] <=> trans-Oct-2-enoyl-[acp] + H2O (R04537, EC 4.2.1.59). Catalysed by 3-hydroxyacyl-[acyl-carrier-protein] dehydratase: GWR21_24765, GWR21_30985; UDP-3-O-[3-hydroxymyristoyl] N-acetylglucosamine deacetylase / 3-hydroxyacyl-[acyl-carrier-protein] dehydratase: GWR21_21910.
12. trans-Oct-2-enoyl-[acp] <=> Octanoyl-[acp]. Octanoyl-[acp] + NAD+ <=> trans-Oct-2-enoyl-[acp] + NADH + H+ (R04958, EC 1.3.1.9). Catalysed by enoyl-[acyl-carrier protein] reductase I: GWR21_13785; enoyl-[acyl-carrier protein] reductase II: GWR21_15835. Alternatively: Octanoyl-[acp] + NADP+ <=> trans-Oct-2-enoyl-[acp] + NADPH + H+ (R04959, EC 1.3.1.10, 1.3.1.104). Catalysed by enoyl-[acyl-carrier protein] reductase I: GWR21_13785; enoyl-[acyl-carrier protein] reductase III: GWR21_30980.
13. Octanoyl-[acp] + Malonyl-[acyl-carrier protein] => 3-Oxodecanoyl-[acp]. Octanoyl-[acp] + Malonyl-[acyl-carrier protein] <=> 3-Oxodecanoyl-[acp] + CO2 + Acyl-carrier protein (R04960, EC 2.3.1.179, 2.3.1.41). Catalysed by 3-oxoacyl-[acyl-carrier-protein] synthase I: GWR21_24685, GWR21_24715, GWR21_24740, GWR21_30990; 3-oxoacyl-[acyl-carrier-protein] synthase II: fabF, GWR21_13565, GWR21_24745.
14. 3-Oxodecanoyl-[acp] <=> (3R)-3-Hydroxydecanoyl-[acyl-carrier protein]. (3R)-3-Hydroxydecanoyl-[acyl-carrier protein] + NADP+ <=> 3-Oxodecanoyl-[acp] + NADPH (R04534, EC 1.1.1.100). Catalysed by 3-oxoacyl-[acyl-carrier protein] reductase: GWR21_03140, GWR21_16455, GWR21_16460, fabG, GWR21_22775.
15. (3R)-3-Hydroxydecanoyl-[acyl-carrier protein] <=> trans-Dec-2-enoyl-[acp]. (3R)-3-Hydroxydecanoyl-[acyl-carrier protein] <=> trans-Dec-2-enoyl-[acp] + H2O (R04535, EC 4.2.1.59). Catalysed by 3-hydroxyacyl-[acyl-carrier-protein] dehydratase: GWR21_24765, GWR21_30985; UDP-3-O-[3-hydroxymyristoyl] N-acetylglucosamine deacetylase / 3-hydroxyacyl-[acyl-carrier-protein] dehydratase: GWR21_21910.
16. trans-Dec-2-enoyl-[acp] <=> Decanoyl-[acp]. Decanoyl-[acp] + NAD+ <=> trans-Dec-2-enoyl-[acp] + NADH + H+ (R04961, EC 1.3.1.9). Catalysed by enoyl-[acyl-carrier protein] reductase I: GWR21_13785; enoyl-[acyl-carrier protein] reductase II: GWR21_15835. Alternatively: Decanoyl-[acp] + NADP+ <=> trans-Dec-2-enoyl-[acp] + NADPH + H+ (R04962, EC 1.3.1.10, 1.3.1.104). Catalysed by enoyl-[acyl-carrier protein] reductase I: GWR21_13785; enoyl-[acyl-carrier protein] reductase III: GWR21_30980.
17. Decanoyl-[acp] + Malonyl-[acyl-carrier protein] => 3-Oxododecanoyl-[acp]. Decanoyl-[acp] + Malonyl-[acyl-carrier protein] <=> 3-Oxododecanoyl-[acp] + CO2 + Acyl-carrier protein (R04963, EC 2.3.1.179, 2.3.1.41). Catalysed by 3-oxoacyl-[acyl-carrier-protein] synthase I: GWR21_24685, GWR21_24715, GWR21_24740, GWR21_30990; 3-oxoacyl-[acyl-carrier-protein] synthase II: fabF, GWR21_13565, GWR21_24745.
18. 3-Oxododecanoyl-[acp] <=> (3R)-3-Hydroxydodecanoyl-[acyl-carrier protein]. (3R)-3-Hydroxydodecanoyl-[acyl-carrier protein] + NADP+ <=> 3-Oxododecanoyl-[acp] + NADPH + H+ (R04964, EC 1.1.1.100). Catalysed by 3-oxoacyl-[acyl-carrier protein] reductase: GWR21_03140, GWR21_16455, GWR21_16460, fabG, GWR21_22775.
19. (3R)-3-Hydroxydodecanoyl-[acyl-carrier protein] <=> trans-Dodec-2-enoyl-[acp]. (3R)-3-Hydroxydodecanoyl-[acyl-carrier protein] <=> trans-Dodec-2-enoyl-[acp] + H2O (R04965, EC 4.2.1.59). Catalysed by 3-hydroxyacyl-[acyl-carrier-protein] dehydratase: GWR21_24765, GWR21_30985; UDP-3-O-[3-hydroxymyristoyl] N-acetylglucosamine deacetylase / 3-hydroxyacyl-[acyl-carrier-protein] dehydratase: GWR21_21910.
20. trans-Dodec-2-enoyl-[acp] <=> Dodecanoyl-[acyl-carrier protein]. Dodecanoyl-[acyl-carrier protein] + NAD+ <=> trans-Dodec-2-enoyl-[acp] + NADH + H+ (R04724, EC 1.3.1.9). Catalysed by enoyl-[acyl-carrier protein] reductase I: GWR21_13785; enoyl-[acyl-carrier protein] reductase II: GWR21_15835. Alternatively: Dodecanoyl-[acyl-carrier protein] + NADP+ <=> trans-Dodec-2-enoyl-[acp] + NADPH + H+ (R04725, EC 1.3.1.10, 1.3.1.104). Catalysed by enoyl-[acyl-carrier protein] reductase I: GWR21_13785; enoyl-[acyl-carrier protein] reductase III: GWR21_30980.
21. Dodecanoyl-[acyl-carrier protein] + Malonyl-[acyl-carrier protein] => 3-Oxotetradecanoyl-[acp]. Dodecanoyl-[acyl-carrier protein] + Malonyl-[acyl-carrier protein] <=> 3-Oxotetradecanoyl-[acp] + CO2 + Acyl-carrier protein (R04726, EC 2.3.1.179, 2.3.1.41). Catalysed by 3-oxoacyl-[acyl-carrier-protein] synthase I: GWR21_24685, GWR21_24715, GWR21_24740, GWR21_30990; 3-oxoacyl-[acyl-carrier-protein] synthase II: fabF, GWR21_13565, GWR21_24745.
22. 3-Oxotetradecanoyl-[acp] <=> (3R)-3-Hydroxytetradecanoyl-[acyl-carrier protein]. (3R)-3-Hydroxytetradecanoyl-[acyl-carrier protein] + NADP+ <=> 3-Oxotetradecanoyl-[acp] + NADPH + H+ (R04566, EC 1.1.1.100). Catalysed by 3-oxoacyl-[acyl-carrier protein] reductase: GWR21_03140, GWR21_16455, GWR21_16460, fabG, GWR21_22775.
23. (3R)-3-Hydroxytetradecanoyl-[acyl-carrier protein] <=> trans-Tetradec-2-enoyl-[acp]. (3R)-3-Hydroxytetradecanoyl-[acyl-carrier protein] <=> trans-Tetradec-2-enoyl-[acp] + H2O (R04568, EC 4.2.1.59). Catalysed by 3-hydroxyacyl-[acyl-carrier-protein] dehydratase: GWR21_24765, GWR21_30985; UDP-3-O-[3-hydroxymyristoyl] N-acetylglucosamine deacetylase / 3-hydroxyacyl-[acyl-carrier-protein] dehydratase: GWR21_21910.
24. trans-Tetradec-2-enoyl-[acp] <=> Tetradecanoyl-[acp]. Tetradecanoyl-[acp] + NAD+ <=> trans-Tetradec-2-enoyl-[acp] + NADH + H+ (R04966, EC 1.3.1.9). Catalysed by enoyl-[acyl-carrier protein] reductase I: GWR21_13785; enoyl-[acyl-carrier protein] reductase II: GWR21_15835. Alternatively: Tetradecanoyl-[acp] + NADP+ <=> trans-Tetradec-2-enoyl-[acp] + NADPH + H+ (R04967, EC 1.3.1.10, 1.3.1.104). Catalysed by enoyl-[acyl-carrier protein] reductase I: GWR21_13785; enoyl-[acyl-carrier protein] reductase III: GWR21_30980.
25. Tetradecanoyl-[acp] + Malonyl-[acyl-carrier protein] => 3-Oxohexadecanoyl-[acp]. Tetradecanoyl-[acp] + Malonyl-[acyl-carrier protein] <=> 3-Oxohexadecanoyl-[acp] + CO2 + Acyl-carrier protein (R04968, EC 2.3.1.179, 2.3.1.41). Catalysed by 3-oxoacyl-[acyl-carrier-protein] synthase I: GWR21_24685, GWR21_24715, GWR21_24740, GWR21_30990; 3-oxoacyl-[acyl-carrier-protein] synthase II: fabF, GWR21_13565, GWR21_24745.
26. 3-Oxohexadecanoyl-[acp] <=> (3R)-3-Hydroxypalmitoyl-[acyl-carrier protein]. (3R)-3-Hydroxypalmitoyl-[acyl-carrier protein] + NADP+ <=> 3-Oxohexadecanoyl-[acp] + NADPH + H+ (R04543, EC 1.1.1.100). Catalysed by 3-oxoacyl-[acyl-carrier protein] reductase: GWR21_03140, GWR21_16455, GWR21_16460, fabG, GWR21_22775.
27. (3R)-3-Hydroxypalmitoyl-[acyl-carrier protein] <=> trans-Hexadec-2-enoyl-[acp]. (3R)-3-Hydroxypalmitoyl-[acyl-carrier protein] <=> trans-Hexadec-2-enoyl-[acp] + H2O (R04544, EC 4.2.1.59). Catalysed by 3-hydroxyacyl-[acyl-carrier-protein] dehydratase: GWR21_24765, GWR21_30985; UDP-3-O-[3-hydroxymyristoyl] N-acetylglucosamine deacetylase / 3-hydroxyacyl-[acyl-carrier-protein] dehydratase: GWR21_21910.
28. trans-Hexadec-2-enoyl-[acp] <=> Hexadecanoyl-[acp]. Hexadecanoyl-[acp] + NAD+ <=> trans-Hexadec-2-enoyl-[acp] + NADH + H+ (R04969, EC 1.3.1.9). Catalysed by enoyl-[acyl-carrier protein] reductase I: GWR21_13785; enoyl-[acyl-carrier protein] reductase II: GWR21_15835. Alternatively: Hexadecanoyl-[acp] + NADP+ <=> trans-Hexadec-2-enoyl-[acp] + NADPH + H+ (R04970, EC 1.3.1.10, 1.3.1.104). Catalysed by enoyl-[acyl-carrier protein] reductase I: GWR21_13785; enoyl-[acyl-carrier protein] reductase III: GWR21_30980.

Fatty acid biosynthesis, initiation (module M00082, complete in this genome)
1. Acetyl-CoA <=> Malonyl-CoA. ATP + Acetyl-CoA + HCO3- <=> ADP + Orthophosphate + Malonyl-CoA (R00742, EC 6.4.1.2). Catalysed by acetyl-CoA carboxylase, biotin carboxylase subunit: accC (GWR21_23060), accC (GWR21_23710); acetyl-CoA carboxylase carboxyl transferase subunit alpha: GWR21_12635; acetyl-CoA carboxylase carboxyl transferase subunit beta: GWR21_05135; acetyl-CoA carboxylase biotin carboxyl carrier protein: accB (GWR21_23705).
2. Malonyl-CoA => Malonyl-[acyl-carrier protein]. Malonyl-CoA + Acyl-carrier protein <=> CoA + Malonyl-[acyl-carrier protein] (R01626, EC 2.3.1.39). Catalysed by [acyl-carrier-protein] S-malonyltransferase: fabD (GWR21_14095).
3. From the substrate of step 1: Acetyl-CoA => Acetyl-[acyl-carrier protein]. Reaction R01624. No gene is listed for this step.
4. Acetyl-[acyl-carrier protein] + Malonyl-[acyl-carrier protein] => Acetoacetyl-[acp]. Reaction R04355 (GWR21_24685, GWR21_24715, GWR21_24740, GWR21_30990, fabF, GWR21_13565, GWR21_24745), as in step 1 of module M00083.
* Alternative to steps 3-4: Acetyl-CoA + Malonyl-[acyl-carrier protein] => Acetoacetyl-[acp]. Acetyl-CoA + Malonyl-[acyl-carrier protein] <=> Acetoacetyl-[acp] + CoA + CO2 (R10707, EC 2.3.1.180). Catalysed by 3-oxoacyl-[acyl-carrier-protein] synthase III: GWR21_04285, GWR21_13595, GWR21_14065, GWR21_26160.

Further reactions
* Hexadecanoic acid => Palmitoyl-CoA. ATP + Hexadecanoic acid + CoA <=> AMP + Palmitoyl-CoA + Diphosphate (R01280, EC 6.2.1.3). Catalysed by long-chain-fatty-acid---CoA ligase: GWR21_21160.
* Acyl-[acyl-carrier protein] + Malonyl-[acyl-carrier protein] => 3-Oxoacyl-[acyl-carrier protein]. Acyl-[acyl-carrier protein] + Malonyl-[acyl-carrier protein] <=> 3-Oxoacyl-[acyl-carrier protein] + CO2 + Acyl-carrier protein (R02768, EC 2.3.1.179, 2.3.1.41). Catalysed by 3-oxoacyl-[acyl-carrier-protein] synthase I: GWR21_24685, GWR21_24715, GWR21_24740, GWR21_30990; 3-oxoacyl-[acyl-carrier-protein] synthase II: fabF, GWR21_13565, GWR21_24745.
* 3-Oxoacyl-[acyl-carrier protein] <=> (3R)-3-Hydroxyacyl-[acyl-carrier protein]. (3R)-3-Hydroxyacyl-[acyl-carrier protein] + NADP+ <=> 3-Oxoacyl-[acyl-carrier protein] + NADPH + H+ (R02767, EC 1.1.1.100). Catalysed by 3-oxoacyl-[acyl-carrier protein] reductase: GWR21_03140, GWR21_16455, GWR21_16460, fabG, GWR21_22775.
* (3R)-3-Hydroxyacyl-[acyl-carrier protein] <=> trans-2,3-Dehydroacyl-[acyl-carrier protein]. (3R)-3-Hydroxyacyl-[acyl-carrier protein] <=> trans-2,3-Dehydroacyl-[acyl-carrier protein] + H2O (R10208, EC 4.2.1.59). Catalysed by 3-hydroxyacyl-[acyl-carrier-protein] dehydratase: GWR21_24765, GWR21_30985; UDP-3-O-[3-hydroxymyristoyl] N-acetylglucosamine deacetylase / 3-hydroxyacyl-[acyl-carrier-protein] dehydratase: GWR21_21910.
* trans-2,3-Dehydroacyl-[acyl-carrier protein] <=> Acyl-[acyl-carrier protein]. Acyl-[acyl-carrier protein] + NAD+ <=> trans-2,3-Dehydroacyl-[acyl-carrier protein] + NADH + H+ (R01403, EC 1.3.1.9). Catalysed by enoyl-[acyl-carrier protein] reductase I: GWR21_13785; enoyl-[acyl-carrier protein] reductase II: GWR21_15835.
* trans-2,3-Dehydroacyl-[acyl-carrier protein] <=> Acyl-[acyl-carrier protein]. Acyl-[acyl-carrier protein] + NADP+ <=> trans-2,3-Dehydroacyl-[acyl-carrier protein] + NADPH + H+ (R01404, EC 1.3.1.10, 1.3.1.104). Catalysed by enoyl-[acyl-carrier protein] reductase I: GWR21_13785; enoyl-[acyl-carrier protein] reductase III: GWR21_30980.
* Hexadecanoyl-[acp] + Malonyl-[acyl-carrier protein] => 3-Oxostearoyl-[acp]. Hexadecanoyl-[acp] + Malonyl-[acyl-carrier protein] <=> 3-Oxostearoyl-[acp] + Acyl-carrier protein + CO2 (R07762, EC 2.3.1.179, 2.3.1.41). Catalysed by 3-oxoacyl-[acyl-carrier-protein] synthase I: GWR21_24685, GWR21_24715, GWR21_24740, GWR21_30990; 3-oxoacyl-[acyl-carrier-protein] synthase II: fabF, GWR21_13565, GWR21_24745.
* 3-Oxostearoyl-[acp] <=> (3R)-3-Hydroxyoctadecanoyl-[acyl-carrier protein]. 3-Oxostearoyl-[acp] + NADPH + H+ <=> (3R)-3-Hydroxyoctadecanoyl-[acyl-carrier protein] + NADP+ (R07763, EC 1.1.1.100). Catalysed by 3-oxoacyl-[acyl-carrier protein] reductase: GWR21_03140, GWR21_16455, GWR21_16460, fabG, GWR21_22775.
* (3R)-3-Hydroxyoctadecanoyl-[acyl-carrier protein] <=> (2E)-Octadecenoyl-[acp]. (3R)-3-Hydroxyoctadecanoyl-[acyl-carrier protein] <=> (2E)-Octadecenoyl-[acp] + H2O (R07764, EC 2.3.1.-, 4.2.1.-). Catalysed by 3-hydroxyacyl-[acyl-carrier-protein] dehydratase: GWR21_24765, GWR21_30985.
* (2E)-Octadecenoyl-[acp] <=> Octadecanoyl-[acyl-carrier protein]. (2E)-Octadecenoyl-[acp] + NADH + H+ <=> Octadecanoyl-[acyl-carrier protein] + NAD+ (R07765, EC 1.3.1.9). Catalysed by enoyl-[acyl-carrier protein] reductase I: GWR21_13785; enoyl-[acyl-carrier protein] reductase II: GWR21_15835.
* Long-chain fatty acid => Long-chain acyl-CoA. ATP + Long-chain fatty acid + CoA <=> AMP + Diphosphate + Long-chain acyl-CoA (R00390, EC 6.2.1.3). Catalysed by long-chain-fatty-acid---CoA ligase: GWR21_21160.

Compounds on the reference map, across all species
Acetyl-CoA; Malonyl-CoA; Palmitoyl-CoA; Acyl-[acyl-carrier protein]; Acyl-carrier protein; Hexadecanoic acid; Malonate; Long-chain fatty acid; 3-Oxoacyl-[acyl-carrier protein]; trans-2,3-Dehydroacyl-[acyl-carrier protein]; (9Z)-Octadecenoic acid; Oleoyl-[acyl-carrier protein]; Malonyl-[acyl-carrier protein]; (3R)-3-Hydroxyacyl-[acyl-carrier protein]; Octadecanoic acid; Decanoic acid; Dodecanoic acid; Long-chain acyl-CoA; Acetyl-[acyl-carrier protein]; Octadecanoyl-[acyl-carrier protein]; cis-Dec-3-enoyl-[acp]; But-2-enoyl-[acyl-carrier protein]; (3R)-3-Hydroxybutanoyl-[acyl-carrier protein]; (3R)-3-Hydroxydecanoyl-[acyl-carrier protein]; (3R)-3-Hydroxyoctanoyl-[acyl-carrier protein]; (3R)-3-Hydroxypalmitoyl-[acyl-carrier protein]; (3R)-3-Hydroxytetradecanoyl-[acyl-carrier protein]; Dodecanoyl-[acyl-carrier protein]; Acetoacetyl-[acp]; Butyryl-[acp]; 3-Oxohexanoyl-[acp]; (3R)-3-Hydroxyhexanoyl-[acyl-carrier protein]; trans-Hex-2-enoyl-[acp]; Hexanoyl-[acp]; 3-Oxooctanoyl-[acp]; trans-Oct-2-enoyl-[acp]; Octanoyl-[acp]; 3-Oxodecanoyl-[acp]; trans-Dec-2-enoyl-[acp]; Decanoyl-[acp]; 3-Oxododecanoyl-[acp]; (3R)-3-Hydroxydodecanoyl-[acyl-carrier protein]; trans-Dodec-2-enoyl-[acp]; 3-Oxotetradecanoyl-[acp]; trans-Tetradec-2-enoyl-[acp]; Tetradecanoyl-[acp]; 3-Oxohexadecanoyl-[acp]; trans-Hexadec-2-enoyl-[acp]; Hexadecanoyl-[acp]; Octanoic acid; Tetradecanoic acid; (9Z)-Hexadecenoic acid; 3-Oxostearoyl-[acp]; (3R)-3-Hydroxyoctadecanoyl-[acyl-carrier protein]; (2E)-Octadecenoyl-[acp]; Hexadecenoyl-[acyl-carrier protein]; Long-chain acyl-[acyl-carrier protein]; n-7 Unsaturated acyl-[acyl-carrier protein]

Modules complete in this genome
* beta-Oxidation, acyl-CoA synthesis (M00086)
* Fatty acid biosynthesis, initiation (M00082)
* Fatty acid biosynthesis, elongation (M00083)

Related pathways
* Citrate cycle (TCA cycle); Fatty acid degradation; Mycolic acid biosynthesis; beta-Alanine metabolism; Glycerolipid metabolism; Glycerophospholipid metabolism; Pyruvate metabolism; Lipoic acid metabolism
